Organism: Mycobacterium nebraskense. Proteins placed by automatic annotation (unreviewed entries).

Other members. Genes: AWC17_12205 (A0A0F5N9L7)

Pathway: succinyl-CoA degradation (ketone metabolism) in Mycobacterium nebraskense.
